A KEGG organism pathway
Organism: Mycolicibacterium smegmatis MC2 155 (Prokaryotes > Bacteria > Actinomycetota > Mycolicibacterium)
The steps and any description are KEGG's general ones. This genome's genes are matched to them by orthology.

Reaction sequence 1 (genes listed for only part of it):
1) Chorismate <=> Isochorismate (R01717, EC 5.4.4.2). Catalysed by isochorismate synthase: LJ00_09610.
2) Isochorismate => 2-Succinyl-5-enolpyruvyl-6-hydroxy-3-cyclohexene-1-carboxylate. Isochorismate + 2-Oxoglutarate <=> 2-Succinyl-5-enolpyruvyl-6-hydroxy-3-cyclohexene-1-carboxylate + CO2 (R08165, EC 2.2.1.9). Catalysed by 2-succinyl-5-enolpyruvyl-6-hydroxy-3-cyclohexene-1-carboxylate synthase: LJ00_05515.
3) 2-Succinyl-5-enolpyruvyl-6-hydroxy-3-cyclohexene-1-carboxylate => (1R,6R)-6-Hydroxy-2-succinylcyclohexa-2,4-diene-1-carboxylate. Reaction R08166. No gene is listed for this step.
4) (1R,6R)-6-Hydroxy-2-succinylcyclohexa-2,4-diene-1-carboxylate => 2-Succinylbenzoate. 2-Succinylbenzoate + H2O <=> (1R,6R)-6-Hydroxy-2-succinylcyclohexa-2,4-diene-1-carboxylate (R04031, EC 4.2.1.113). Catalysed by o-succinylbenzoate synthase: LJ00_05485, LJ00_17320.
5) 2-Succinylbenzoate => 2-Succinylbenzoyl-CoA. ATP + 2-Succinylbenzoate + CoA <=> AMP + Diphosphate + 2-Succinylbenzoyl-CoA (R04030, EC 6.2.1.26). Catalysed by o-succinylbenzoate---CoA ligase: LJ00_05275.
6) 2-Succinylbenzoyl-CoA <=> 1,4-Dihydroxy-2-naphthoyl-CoA. 2-Succinylbenzoyl-CoA <=> 1,4-Dihydroxy-2-naphthoyl-CoA + H2O (R07263, EC 4.1.3.36). Catalysed by naphthoate synthase: LJ00_05340, LJ00_20405.
7) 1,4-Dihydroxy-2-naphthoyl-CoA => 1,4-Dihydroxy-2-naphthoate. 1,4-Dihydroxy-2-naphthoyl-CoA + H2O <=> 1,4-Dihydroxy-2-naphthoate + CoA (R07262, EC 3.1.2.28). Catalysed by 1,4-dihydroxy-2-naphthoyl-CoA hydrolase: LJ00_18040.
8) 1,4-Dihydroxy-2-naphthoate + all-trans-Polyprenyl diphosphate => Demethylmenaquinol. all-trans-Polyprenyl diphosphate + 1,4-Dihydroxy-2-naphthoate <=> Demethylmenaquinol + Diphosphate + CO2 (R10757, EC 2.5.1.74). Catalysed by 1,4-dihydroxy-2-naphthoate polyprenyltransferase: LJ00_04895.
9) Demethylmenaquinol => Menaquinol. Demethylmenaquinol + S-Adenosyl-L-methionine <=> Menaquinol + S-Adenosyl-L-homocysteine (R09736, EC 2.1.1.163). Catalysed by demethylmenaquinone methyltransferase / 2-methoxy-6-polyprenyl-1,4-benzoquinol methylase: LJ00_05545.

Further reactions:
2-Methoxy-6-all-trans-polyprenyl-1,4-benzoquinol => 5-Methoxy-2-methyl-3-(all-trans-polyprenyl)benzene-1,4-diol. S-Adenosyl-L-methionine + 2-Methoxy-6-all-trans-polyprenyl-1,4-benzoquinol <=> S-Adenosyl-L-homocysteine + 5-Methoxy-2-methyl-3-(all-trans-polyprenyl)benzene-1,4-diol (R09737, EC 2.1.1.201). Catalysed by demethylmenaquinone methyltransferase / 2-methoxy-6-polyprenyl-1,4-benzoquinol methylase: LJ00_05545.
Phylloquinone => Phylloquinol. Phylloquinone + NADH + H+ <=> Phylloquinol + NAD+ (R03816, EC 1.6.5.2). Catalysed by NAD(P)H dehydrogenase (quinone): LJ00_01425, LJ00_27515; NAD(P)H dehydrogenase (quinone): LJ00_11810, LJ00_20710.
Menaquinone => Menaquinol. Menaquinone + H+ + NADH <=> Menaquinol + NAD+ (R02964, EC 1.6.5.2). Catalysed by NAD(P)H dehydrogenase (quinone): LJ00_01425, LJ00_27515; NAD(P)H dehydrogenase (quinone): LJ00_11810, LJ00_20710.
2-Polyprenyl-6-methoxy-1,4-benzoquinone + S-Adenosyl-L-methionine <=> 2-Polyprenyl-3-methyl-6-methoxy-1,4-benzoquinone + S-Adenosyl-L-homocysteine (R08774). Catalysed by demethylmenaquinone methyltransferase / 2-methoxy-6-polyprenyl-1,4-benzoquinol methylase: LJ00_05545.

Compounds on the reference map, across all species:
L-Tyrosine; 4-Hydroxybenzoate; p-Coumaroyl-CoA; Chorismate; Geranyl diphosphate; Geranylgeranyl diphosphate; Ubiquinol; trans-Cinnamate; Homogentisate; 4-Coumarate; Menaquinone; Isochorismate; 3-(4-Hydroxyphenyl)pyruvate; Phylloquinone; alpha-Tocopherol; gamma-Tocopherol; 2-Succinylbenzoate; 4-Hydroxybenzoyl-CoA; 2-Succinylbenzoyl-CoA; Phylloquinol; 1,4-Dihydroxy-2-naphthoate; (R)-3-(4-Hydroxyphenyl)lactate; 4-(beta-D-Glucosyloxy)benzoate; all-trans-Nonaprenyl diphosphate; Phytyl diphosphate; 2-Polyprenylphenol; (1R,6R)-6-Hydroxy-2-succinylcyclohexa-2,4-diene-1-carboxylate; Menaquinol; all-trans-Polyprenyl diphosphate; 4-Hydroxy-3-polyprenylbenzoate; Vitamin K1 epoxide; Spirodilactone; Geranylhydroquinone; 2-Phytyl-1,4-naphthoquinone; delta-Tocopherol; beta-Tocopherol; alpha-Tocotrienol; beta-Tocotrienol; gamma-Tocotrienol; delta-Tocotrienol; 1,4-Dihydroxy-2-naphthoyl-CoA; 2-Methyl-6-phytylquinol; 2,3-Dimethyl-5-phytylquinol; 2-Succinyl-5-enolpyruvyl-6-hydroxy-3-cyclohexene-1-carboxylate; Plastoquinol-9; Futalosine; Dehypoxanthine futalosine; Cyclic dehypoxanthine futalosine; 1,4-Dihydroxy-6-naphthoate; Shikonin; 2-Polyprenyl-6-hydroxyphenol; 2-Polyprenyl-6-methoxyphenol; 3,4-Dihydroxy-5-polyprenylbenzoate; 3-Methoxy-4-hydroxy-5-polyprenylbenzoate; 2-Methyl-6-solanyl-1,4-benzoquinol; Geranyl-hydroxybenzoate; 3''-Hydroxy-geranylhydroquinone; Deoxyshikonin; Dihydroechinofuran; Dihydroshikonofuran; Demethylmenaquinol; 2-Methoxy-6-all-trans-polyprenyl-1,4-benzoquinol; 5-Methoxy-2-methyl-3-(all-trans-polyprenyl)benzene-1,4-diol; 2,3-Epoxymenaquinone; 6-Geranylgeranyl-2-methylbenzene-1,4-diol; 6-Geranylgeranyl-2,3-dimethylbenzene-1,4-diol; 3-[(1-Carboxyvinyl)oxy]benzoate; 6-Amino-6-deoxyfutalosine; Demethylphylloquinol; 3-Demethylubiquinol; 2-Carboxy-1,4-naphthoquinone

Name of this pathway: Ubiquinone and other terpenoid-quinone biosynthesis - Mycolicibacterium smegmatis MC2 155
KEGG pathway msb00130
Class: Metabolism > Metabolism of cofactors and vitamins

Ubiquinone (UQ), also called coenzyme Q, and plastoquinone (PQ) are electron carriers in oxidative phosphorylation and photosynthesis, respectively. The quinoid nucleus of ubiquinone is derived from the shikimate pathway; 4-hydroxybenzoate is directly formed from chorismate in bacteria, while it can be formed from either chorismate or tyrosine in yeast. The following biosynthesis of terpenoid moiety involves reactions of prenylation, decarboxylation, and three hydroxylations alternating with three methylations. The order of these reactions are somewhat different between bacteria and yeast. Phylloquinone (vitamin K1), menaquinone (vitamin K2), and tocopherol (vitamin E) are fat-soluble vitamins. Phylloquinone is a compound present in all photosynthetic plants serving as a cofactor for photosystem I-mediated electron transport. Menaquinone is an obligatory component of the electron-transfer pathway in bacteria.

Related pathways:
Oxidative phosphorylation; Phenylalanine, tyrosine and tryptophan biosynthesis; Terpenoid backbone biosynthesis
